A KEGG organism pathway
Organism: Exiguobacterium marinum (Prokaryotes > Bacteria > Bacilli > Exiguobacterium)
Projected from a reference pathway through KEGG orthologs, so not all of it need apply to this organism.

Genes
PTI97_11540: glycoside hydrolase family 38 C-terminal domain-containing protein [K01191; EC 3.2.1.24]

This pathway is Other glycan degradation - Exiguobacterium marinum.
KEGG pathway emm00511
Class: Metabolism > Glycan biosynthesis and metabolism
